Pathway: Glutathione metabolism - Bartonella clarridgeiae
KEGG pathway bcd00480
Organism: Bartonella clarridgeiae (Prokaryotes > Bacteria > Alphaproteobacteria > Bartonella)
Projected from a reference pathway through KEGG orthologs, so not all of it need apply to this organism.
Class: Metabolism > Metabolism of other amino acids

[Glutathione biosynthesis, glutamate => glutathione (module M00118, complete in this genome)]
1. L-Glutamate => gamma-L-Glutamyl-L-cysteine. ATP + L-Glutamate + L-Cysteine <=> ADP + Orthophosphate + gamma-L-Glutamyl-L-cysteine (R00894, EC 6.3.2.2). Catalysed by glutamate---cysteine ligase: gshA (BARCL_0242).
2. gamma-L-Glutamyl-L-cysteine => Glutathione. ATP + gamma-L-Glutamyl-L-cysteine + Glycine <=> ADP + Orthophosphate + Glutathione (R00497, EC 6.3.2.3). Catalysed by glutathione synthase: gshB (BARCL_0183).

[Further reactions]
NADPH + Glutathione disulfide => NADP+ + Glutathione. 2 Glutathione + NADP+ <=> Glutathione disulfide + NADPH + H+ (R00115, EC 1.8.1.7). Catalysed by glutathione reductase (NADPH): gor (BARCL_0859).
Cys-Gly => Glycine + L-Cysteine. Cys-Gly + H2O <=> L-Cysteine + Glycine (R00899, EC 3.4.11.1, 3.4.11.2). Catalysed by leucyl aminopeptidase: pepA (BARCL_0147); aminopeptidase N: pepN (BARCL_0399).
RX + Glutathione => R-S-Glutathione. RX + Glutathione <=> Halide + R-S-Glutathione (R03522, EC 2.5.1.18). Catalysed by glutathione S-transferase: gst (BARCL_0263).
R-S-Cysteinylglycine => S-Substituted L-cysteine + Glycine. R-S-Cysteinylglycine + H2O <=> S-Substituted L-cysteine + Glycine (R04951, EC 3.4.11.1, 3.4.11.2). Catalysed by leucyl aminopeptidase: pepA; aminopeptidase N: pepN.
NADP+ => NADPH. Isocitrate + NADP+ <=> 2-Oxoglutarate + CO2 + NADPH + H+ (R00267, EC 1.1.1.42). Catalysed by isocitrate dehydrogenase: icdA (BARCL_0663).
L-Ornithine => Putrescine. L-Ornithine <=> Putrescine + CO2 (R00670, EC 4.1.1.17). Catalysed by ornithine decarboxylase: ldc (BARCL_1139).

[Modules complete in this genome]
Glutathione biosynthesis, glutamate => glutathione (M00118)
